Organism: Aquilegia oxysepala
Source: MapMan bin assignment (PLAZA 5.0)

Genes assigned to this bin (1):
- Aqoxy7G02508

MapMan bin: Chromatin organisation > post-translational histone modification > PRC1 bifunctional histone ubiquitination and methylation reader complex > core components > modification reader component LHP1
Identifier: 12.3.6.1.4
Parent bin: Chromatin organisation > post-translational histone modification > PRC1 bifunctional histone ubiquitination and methylation reader complex > core components
